A KEGG organism pathway
Organism: Paracoccus stylophorae (Prokaryotes > Bacteria > Alphaproteobacteria > Paracoccus)
Projected from a reference pathway through KEGG orthologs, so not all of it need apply to this organism.

Reaction sequence 1 (genes listed for only part of it):
(1) Malonyl-[acyl-carrier protein] => Malonyl-[acp] methyl ester. Reaction R09543. No gene is listed for this step.
(2) Malonyl-[acp] methyl ester => 3-Ketoglutaryl-[acp] methyl ester. Malonyl-[acp] methyl ester + Malonyl-[acyl-carrier protein] <=> 3-Ketoglutaryl-[acp] methyl ester + CO2 + Acyl-carrier protein (R10115, EC 2.3.1.179, 2.3.1.41). Catalysed by 3-oxoacyl-[acyl-carrier-protein] synthase I: fabB (JHW45_04010); 3-oxoacyl-[acyl-carrier-protein] synthase II: fabF (JHW45_09800).
(3) 3-Ketoglutaryl-[acp] methyl ester => 3-Hydroxyglutaryl-[acp] methyl ester. 3-Ketoglutaryl-[acp] methyl ester + NADPH + H+ <=> 3-Hydroxyglutaryl-[acp] methyl ester + NADP+ (R10116, EC 1.1.1.100). Catalysed by 3-oxoacyl-[acyl-carrier protein] reductase: fabG (JHW45_13920), JHW45_02840, JHW45_03000.
(4) 3-Hydroxyglutaryl-[acp] methyl ester => Enoylglutaryl-[acp] methyl ester. 3-Hydroxyglutaryl-[acp] methyl ester <=> Enoylglutaryl-[acp] methyl ester + H2O (R10117, EC 4.2.1.59). Catalysed by 3-hydroxyacyl-[acyl-carrier-protein] dehydratase: fabZ (JHW45_07535).
(5) Enoylglutaryl-[acp] methyl ester => Glutaryl-[acp] methyl ester. Enoylglutaryl-[acp] methyl ester + NADPH + H+ <=> Glutaryl-[acp] methyl ester + NADP+ (R10118, EC 1.3.1.10). Catalysed by enoyl-[acyl-carrier protein] reductase I: fabI (JHW45_13120), JHW45_04005.
(6) Glutaryl-[acp] methyl ester => 3-Ketopimeloyl-[acp] methyl ester. Glutaryl-[acp] methyl ester + Malonyl-[acyl-carrier protein] <=> 3-Ketopimeloyl-[acp] methyl ester + CO2 + Acyl-carrier protein (R10119, EC 2.3.1.179, 2.3.1.41). Catalysed by 3-oxoacyl-[acyl-carrier-protein] synthase I: fabB; 3-oxoacyl-[acyl-carrier-protein] synthase II: fabF.
(7) 3-Ketopimeloyl-[acp] methyl ester => 3-Hydroxypimeloyl-[acp] methyl ester. 3-Ketopimeloyl-[acp] methyl ester + NADPH + H+ <=> 3-Hydroxypimeloyl-[acp] methyl ester + NADP+ (R10120, EC 1.1.1.100). Catalysed by 3-oxoacyl-[acyl-carrier protein] reductase: fabG, JHW45_02840, JHW45_03000.
(8) 3-Hydroxypimeloyl-[acp] methyl ester => Enoylpimeloyl-[acp] methyl ester. 3-Hydroxypimeloyl-[acp] methyl ester <=> Enoylpimeloyl-[acp] methyl ester + H2O (R10121, EC 4.2.1.59). Catalysed by 3-hydroxyacyl-[acyl-carrier-protein] dehydratase: fabZ.
(9) Enoylpimeloyl-[acp] methyl ester => Pimeloyl-[acyl-carrier protein] methyl ester. Enoylpimeloyl-[acp] methyl ester + NADPH + H+ <=> Pimeloyl-[acyl-carrier protein] methyl ester + NADP+ (R10122, EC 1.3.1.10). Catalysed by enoyl-[acyl-carrier protein] reductase I: fabI, JHW45_04005.
(10) Pimeloyl-[acyl-carrier protein] methyl ester => Pimeloyl-[acyl-carrier protein]. Reaction R09725. No gene is listed for this step.

Further reactions:
* Biotin => Biotinyl-5'-AMP. ATP + Biotin <=> Diphosphate + Biotinyl-5'-AMP (R01074, EC 6.3.4.15). Catalysed by BirA family transcriptional regulator, biotin operon repressor / biotin---[acetyl-CoA-carboxylase] ligase: JHW45_04205.
* Biotinyl-5'-AMP => Holo-[carboxylase]. Biotinyl-5'-AMP + Apo-[carboxylase] <=> AMP + Holo-[carboxylase] (R05145, EC 6.3.4.15). Catalysed by BirA family transcriptional regulator, biotin operon repressor / biotin---[acetyl-CoA-carboxylase] ligase: JHW45_04205.

This pathway is Biotin metabolism - Paracoccus stylophorae.
KEGG pathway pstl00780
Class: Metabolism > Metabolism of cofactors and vitamins

Biotin (vitamin H or vitamin B7) is the essential cofactor of biotin-dependent carboxylases, such as pyruvate carboxylase and acetyl-CoA carboxylase. Mammals cannot synthesize biotin, while in bacteria, fungi, and plants it is synthesized from pimelate thioester through different pathways. In E. coli and many organisms, pimelate thioester is derived from malonyl-ACP. The pathway starts with the methylation to malonyl-ACP methyl ester, followed by the fatty acid chain elongation cycle to form pimeloyl-ACP methyl ester, which is then demethylated to form pimeloyl-ACP. Pimeloyl-ACP is converted to biotin through the final four steps in the biotin bicyclic ring assembly, which are conserved among biotin-producing organisms. In B. subtilis, biotin is derived from pimeloyl-ACP formed by oxidative cleavage of long-chain acyl-ACPs. Some bacteria synthesize biotin from pimeloyl-CoA derived from pimelate. Biotin is covalently attached to biotin-dependent carboxylase by biotin protein ligase, also known as holocarboxylase synthase in mammals, to form an active holocarboxylase. After degradation of the biotinylated carboxylase into biocytin, it is further degraded by biotinidase to release free biotin, which is recycled in holocarboxylase synthesis. Biotin is catabolized by beta-oxidation of the valeric acid side chain or oxidation of sulfur in the heterocyclic ring.
